Pertussis - Burkholderia seminalis
KEGG pathway bsem05133
Organism: Burkholderia seminalis (Prokaryotes > Bacteria > Betaproteobacteria > Burkholderia)
Genes are placed on KEGG's reference pathway by orthology. The organism may not use every step.
Class: Human Diseases > Infectious disease: bacterial

Pertussis, also known as whooping cough, is an acute respiratory infectious disease caused by a bacteria called Bordetella Pertussis. The characteristic symptoms are paroxysmal cough, inspiratory wheezing and post-tussive vomiting. Following the inhalation of respiratory secretions from an infected individual, bacteria enter the upper respiratory tract and adhere to epithelial cells. Several adhesion factors have been implicated: the filamentous hemagglutinin (FHA), fimbriae, and pertactin (Prn). Pertussis toxin (Ptx) and adenylate cyclase toxin (ACT) have been identified so far as major protein toxins of B. pertussis. PTX is a hexameric AB5-type exotoxin. Catalytic A subunit catalyzes the ADP-ribosylation of the Gi subunits of the heterotrimeric G protein, then inhibits multiple downstream pathways. ACT is able to penetrate the cytoplasmic membrane of host cells and becomes activated through the cleavage and the binding of calmodulin (CaM). Activated ACT converts ATP to cyclic AMP and subverts cellular signaling pathways.

Interactions and regulation (reference wiring, genes placed by orthology)
* Key: -> activation, -| inhibition, => induced expression, =| repressed expression, --- binding, -+- dissociation, ..> indirect effect, -/- lost interaction, ... state change.
* WJ12_08060 [fimA] group (WJ12_08060 [fimA], WJ12_08075 [fimA], WJ12_14590 [fimA], WJ12_31560 [fimA]) is linked to Heparin (relation type not given)

Genes
* WJ12_08860: hemolysin activation/secretion protein [K07326]
* WJ12_08060: fimbrial protein [K07345]
* WJ12_08075: fimbrial protein [K07345]
* WJ12_14590: hypothetical protein [K07345]
* WJ12_31560: fimbrial protein [K07345]
* WJ12_06150: fimbrial protein [K07347]
* WJ12_14580: fimbrial protein [K07347]
* WJ12_31550: usher CupC3 [K07347]
* WJ12_16550: channel protein TolC [K12340]
* WJ12_20975: hypothetical protein [K12340]
* WJ12_26395: hypothetical protein [K12340]
* WJ12_29455: RND transporter [K12340]
* WJ12_30580: hypothetical protein [K12340]
* WJ12_32015: hypothetical protein [K12340]
